Pathway: Fluorobenzoate degradation - Candidatus Methylopumilus universalis
KEGG pathway muv00364
Organism: Candidatus Methylopumilus universalis (Prokaryotes > Bacteria > Betaproteobacteria > Methylopumilus)
Derived from the reference map by orthology, which does not show that the pathway is active here.
Only part of this genome's gene assignments is listed here.
Class: Metabolism > Xenobiotics biodegradation and metabolism

[Reactions]
* 5-Fluoromuconolactone => 2-Maleylacetate. 5-Fluoromuconolactone + H2O <=> 2-Maleylacetate + Hydrofluoric acid (R08120, EC 3.1.1.45). Catalysed by carboxymethylenebutenolidase: FIT94_06280.
* 4-Fluoromuconolactone => 2-Maleylacetate. 4-Fluoromuconolactone + H2O <=> 2-Maleylacetate + Hydrofluoric acid (R08121, EC 3.1.1.45). Catalysed by carboxymethylenebutenolidase: FIT94_06280.
